Organism: Chenopodium quinoa
Source: MapMan bin assignment (PLAZA 5.0)

Genes assigned to this bin (10):
AUR62008023, AUR62043018, LOC110689766, LOC110691268, LOC110698092, LOC110698548, LOC110705002, LOC110713601, LOC110723028, LOC110727965

MapMan bin: Cell wall organisation > hemicellulose > xylan > biosynthesis > galacturonosyltransferase
Identifier: 21.2.2.1.1
Parent bin: Cell wall organisation > hemicellulose > xylan > biosynthesis
